L-cysteine biosynthesis in Spirosoma arboris

Class: Amino-acid biosynthesis. Proteins placed by automatic annotation (unreviewed entries).

Sub-pathway: L-cysteine from L-homocysteine and L-serine
Step 1 of 2: cystathionine beta-synthase (EC 4.2.1.22). Genes: GO755_33955 (A0A7K1SMQ6)
  L-homocysteine + L-serine = L,L-cystathionine + H2O [RHEA:10112]

Sub-pathway: L-cysteine from L-serine
Step 2 of 2: cysteine synthase (EC 2.5.1.47). Genes: cysM (GO755_04890, A0A7K1S6L3)
  O-acetyl-L-serine + hydrogen sulfide = L-cysteine + acetate [RHEA:14829]
